16bestgem Saccharina japonica: PWY-8187
Organism: Saccharina japonica
4 reactions and 8 genes.

reaction | equation | compartment | EC | gene rule | PMID
ORNCARBAMTRANSFER-RXN: Carbamoyl-phosphate:L-ornithine carbamoyltransferase | L-ornithine + carbamoyl phosphate <-> H+ + L-citrulline + phosphate | cytosol | - | (SJ18541) or (SJ07036) | -
ORNITHINE-GLU-AMINOTRANSFERASE-RXN: Ornithine--oxo-glutarate aminotransferase | L-ornithine + 2-oxoglutarate <-> L-glutamate + L-glutamate-5-semialdehyde | cytosol | - | (SJ07216) or (SJ09475) | -
SPONTPRO-RXN: L-glutamate 5-semialdehyde dehydratase (spontaneous) | H+ + H2O + (S)-1-pyrroline-5-carboxylate <-> L-glutamate-5-semialdehyde | cytosol | - | - | -
PYRROLINECARBREDUCT-RXN: L-Proline:NAD+ 5-oxidoreductase | (S)-1-pyrroline-5-carboxylate + NAD(P)H + 2 H+ -> L-proline + NAD(P)+ | cytosol | - | (SJ11815 and SJ15062 and SJ22264) or (SJ17513) or (SJ11815 and SJ15062) or (SJ22264) | -